One subsystem of 9597 (GEMsforTrophicLevels), a genome-scale metabolic model of Pan paniscus: 179 reactions and 4 genes.

1. HMR_3537
   cholesterol-ester plasma pool => 0.0001 cholesterol-ester-10,13,16,19-docosa + 0.0001 cholesterol-ester-10,13,16-docosa + 0.0001 cholesterol-ester-10-hepta + 0.0001 cholesterol-ester-11,14,17-eico + 0.0001 cholesterol-ester-11,14-eicosa + 0.0001 cholesterol-ester-11-docose + 0.0001 cholesterol-ester-11-eico + 0.0001 cholesterol-ester-12,15,18,21-tetracosa + 0.0001 cholesterol-ester-13,16,19-doco + 0.0001 cholesterol-ester-13,16-docosa + 0.0001 cholesterol-ester-13-docose + 0.0001 cholesterol-ester-13-eicose + 0.0001 cholesterol-ester-13-octade + 0.0001 cholesterol-ester-15-tetra + 0.0041 cholesterol-ester-4,7,10,13,16,19-doco + 0.0001 cholesterol-ester-4,7,10,13,16-docosa + 0.0071 cholesterol-ester-5,8,11,14,17-eico + 0.0001 cholesterol-ester-5,8,11-eico + 0.0001 cholesterol-ester-5-tetra + 0.0001 cholesterol-ester-6,9,12,15,18,21-tetra + 0.0001 cholesterol-ester-6,9,12,15,18-tetraco + 0.0001 cholesterol-ester-6,9,12,15-octa + 0.0001 cholesterol-ester-6,9-octa + 0.0001 cholesterol-ester-7,10,13,16,19-docosa + 0.0001 cholesterol-ester-7,10,13,16-docosa + 0.0406 cholesterol-ester-7-hexa + 0.0001 cholesterol-ester-7-octade + 0.0001 cholesterol-ester-7-tetrade + 0.0001 cholesterol-ester-8,11,14,17-eico + 0.0001 cholesterol-ester-8,11-eico + 0.0001 cholesterol-ester-9,12,15,18,21-tetra + 0.0001 cholesterol-ester-9,12,15,18-tetraco + 0.0001 cholesterol-ester-9-eicose + 0.0001 cholesterol-ester-9-heptade + 0.0001 cholesterol-ester-9-octa + 0.0001 cholesterol-ester-9-tetrade + 0.0518 cholesterol-ester-arach + 0.0001 cholesterol-ester-cis-vac + 0.005 cholesterol-ester-dihomo-gamma + 0.0001 cholesterol-ester-docosa + 0.0001 cholesterol-ester-eico + 0.0001 cholesterol-ester-gamma-lin + 0.0001 cholesterol-ester-heneico + 0.0001 cholesterol-ester-hepta + 0.0001 cholesterol-ester-hexacosa + 0.0001 cholesterol-ester-hexecose + 0.0001 cholesterol-ester-laur + 0.5254 cholesterol-ester-lin + 0.0061 cholesterol-ester-linolen + 0.0081 cholesterol-ester-myrist + 0.0001 cholesterol-ester-nanode + 0.1958 cholesterol-ester-ol + 0.138 cholesterol-ester-palm + 0.0001 cholesterol-ester-palmn + 0.0001 cholesterol-ester-penta + 0.0132 cholesterol-ester-stea + 0.0001 cholesterol-ester-tetraco + 0.0001 cholesterol-ester-trico + 0.0001 cholesterol-ester-tridec  (lysosome)

2. HMR_3584, EC 3.1.1.13
   cholesterol-ester-10,13,16,19-docosa + H2O => 10,13,16,19-docosatetraenoic acid + cholesterol + H+  (lysosome)
   Genes: CEL or LIPA

3. HMR_3596, EC 3.1.1.13
   cholesterol-ester-10,13,16-docosa + H2O => 10,13,16-docosatriynoic acid + cholesterol + H+  (lysosome)
   Genes: CEL or LIPA

4. HMR_3549, EC 3.1.1.13
   cholesterol-ester-10-hepta + H2O => (10Z)-heptadecenoic acid + cholesterol + H+  (lysosome)
   Genes: CEL or LIPA

5. HMR_3582, EC 3.1.1.13
   cholesterol-ester-11,14,17-eico + H2O => (11Z,14Z,17Z)-eicosatrienoic acid + cholesterol + H+  (lysosome)
   Genes: CEL or LIPA

6. HMR_3594, EC 3.1.1.13
   cholesterol-ester-11,14-eicosa + H2O => (11Z,14Z)-eicosadienoic acid + cholesterol + H+  (lysosome)
   Genes: CEL or LIPA

7. HMR_3568, EC 3.1.1.13
   cholesterol-ester-11-docose + H2O => cholesterol + cis-cetoleic acid + H+  (lysosome)
   Genes: CEL or LIPA

8. HMR_3561, EC 3.1.1.13
   cholesterol-ester-11-eico + H2O => cholesterol + cis-gondoic acid + H+  (lysosome)
   Genes: CEL or LIPA

9. HMR_3585, EC 3.1.1.13
   cholesterol-ester-12,15,18,21-tetracosa + H2O => 12,15,18,21-tetracosatetraenoic acid + cholesterol + H+  (lysosome)
   Genes: CEL or LIPA

10. HMR_3583, EC 3.1.1.13
   cholesterol-ester-13,16,19-doco + H2O => 13,16,19-docosatrienoic acid + cholesterol + H+  (lysosome)
   Genes: CEL or LIPA

11. HMR_3595, EC 3.1.1.13
   cholesterol-ester-13,16-docosa + H2O => (13Z,16Z)-docosadienoic acid + cholesterol + H+  (lysosome)
   Genes: CEL or LIPA

12. HMR_3567, EC 3.1.1.13
   cholesterol-ester-13-docose + H2O => cholesterol + cis-erucic acid + H+  (lysosome)
   Genes: CEL or LIPA

13. HMR_3560, EC 3.1.1.13
   cholesterol-ester-13-eicose + H2O => (13Z)-eicosenoic acid + cholesterol + H+  (lysosome)
   Genes: CEL or LIPA

14. HMR_3553, EC 3.1.1.13
   cholesterol-ester-13-octade + H2O => (13Z)-octadecenoic acid + cholesterol + H+  (lysosome)
   Genes: CEL or LIPA

15. HMR_3571, EC 3.1.1.13
   cholesterol-ester-15-tetra + H2O => cholesterol + H+ + nervonic acid  (lysosome)
   Genes: CEL or LIPA

16. HMR_3581, EC 3.1.1.13
   cholesterol-ester-4,7,10,13,16,19-doco + H2O => cholesterol + DHA + H+  (lysosome)
   Genes: CEL or LIPA

17. HMR_3593, EC 3.1.1.13
   cholesterol-ester-4,7,10,13,16-docosa + H2O => (4Z,7Z,10Z,13Z,16Z)-DPA + cholesterol + H+  (lysosome)
   Genes: CEL or LIPA

18. HMR_3577, EC 3.1.1.13
   cholesterol-ester-5,8,11,14,17-eico + H2O => cholesterol + EPA + H+  (lysosome)
   Genes: CEL or LIPA

19. HMR_3564, EC 3.1.1.13
   cholesterol-ester-5,8,11-eico + H2O => cholesterol + H+ + mead acid  (lysosome)
   Genes: CEL or LIPA

20. HMR_3543, EC 3.1.1.13
   cholesterol-ester-5-tetra + H2O => cholesterol + H+ + physeteric acid  (lysosome)
   Genes: CEL or LIPA

21. HMR_3580, EC 3.1.1.13
   cholesterol-ester-6,9,12,15,18,21-tetra + H2O => (6Z,9Z,12Z,15Z,18Z,21Z)-THA + cholesterol + H+  (lysosome)
   Genes: CEL or LIPA

22. HMR_3592, EC 3.1.1.13
   cholesterol-ester-6,9,12,15,18-tetraco + H2O => (6Z,9Z,12Z,15Z,18Z)-TPA + cholesterol + H+  (lysosome)
   Genes: CEL or LIPA

23. HMR_3575, EC 3.1.1.13
   cholesterol-ester-6,9,12,15-octa + H2O => cholesterol + H+ + stearidonic acid  (lysosome)
   Genes: CEL or LIPA

24. HMR_3557, EC 3.1.1.13
   cholesterol-ester-6,9-octa + H2O => (6Z,9Z)-octadecadienoic acid + cholesterol + H+  (lysosome)
   Genes: CEL or LIPA

25. HMR_3578, EC 3.1.1.13
   cholesterol-ester-7,10,13,16,19-docosa + H2O => cholesterol + DPA + H+  (lysosome)
   Genes: CEL or LIPA

26. HMR_3590, EC 3.1.1.13
   cholesterol-ester-7,10,13,16-docosa + H2O => adrenic acid + cholesterol + H+  (lysosome)
   Genes: CEL or LIPA

27. HMR_3546, EC 3.1.1.13
   cholesterol-ester-7-hexa + H2O => 7-palmitoleic acid + cholesterol + H+  (lysosome)
   Genes: CEL or LIPA

28. HMR_3556, EC 3.1.1.13
   cholesterol-ester-7-octade + H2O => (7Z)-octadecenoic acid + cholesterol + H+  (lysosome)
   Genes: CEL or LIPA

29. HMR_3542, EC 3.1.1.13
   cholesterol-ester-7-tetrade + H2O => (7Z)-tetradecenoic acid + cholesterol + H+  (lysosome)
   Genes: CEL or LIPA

30. HMR_3576, EC 3.1.1.13
   cholesterol-ester-8,11,14,17-eico + H2O => cholesterol + H+ + omega-3-arachidonic acid  (lysosome)
   Genes: CEL or LIPA

31. HMR_3563, EC 3.1.1.13
   cholesterol-ester-8,11-eico + H2O => 8,11-eicosadienoic acid + cholesterol + H+  (lysosome)
   Genes: CEL or LIPA

32. HMR_3579, EC 3.1.1.13
   cholesterol-ester-9,12,15,18,21-tetra + H2O => (9Z,12Z,15Z,18Z,21Z)-TPA + cholesterol + H+  (lysosome)
   Genes: CEL or LIPA

33. HMR_3591, EC 3.1.1.13
   cholesterol-ester-9,12,15,18-tetraco + H2O => (9Z,12Z,15Z,18Z)-TTA + cholesterol + H+  (lysosome)
   Genes: CEL or LIPA

34. HMR_3562, EC 3.1.1.13
   cholesterol-ester-9-eicose + H2O => 9-eicosenoic acid + cholesterol + H+  (lysosome)
   Genes: CEL or LIPA

35. HMR_3550, EC 3.1.1.13
   cholesterol-ester-9-heptade + H2O => 9-heptadecylenic acid + cholesterol + H+  (lysosome)
   Genes: CEL or LIPA

36. HMR_3555, EC 3.1.1.13
   cholesterol-ester-9-octa + H2O => cholesterol + elaidate + H+  (lysosome)
   Genes: CEL or LIPA

37. HMR_3541, EC 3.1.1.13
   cholesterol-ester-9-tetrade + H2O => (9E)-tetradecenoic acid + cholesterol + H+  (lysosome)
   Genes: CEL or LIPA

38. HMR_3589, EC 3.1.1.13
   cholesterol-ester-arach + H2O => arachidonate + cholesterol + H+  (lysosome)
   Genes: CEL or LIPA
   Evidence: PMID 11230747, 8112342

39. HMR_3554, EC 3.1.1.13
   cholesterol-ester-cis-vac + H2O => cholesterol + cis-vaccenic acid + H+  (lysosome)
   Genes: CEL or LIPA

40. HMR_3588, EC 3.1.1.13
   cholesterol-ester-dihomo-gamma + H2O => cholesterol + dihomo-gamma-linolenate + H+  (lysosome)
   Genes: CEL or LIPA

41. HMR_3566, EC 3.1.1.13
   cholesterol-ester-docosa + H2O => behenic acid + cholesterol + H+  (lysosome)
   Genes: CEL or LIPA

42. HMR_3559, EC 3.1.1.13
   cholesterol-ester-eico + H2O => cholesterol + eicosanoate + H+  (lysosome)
   Genes: CEL or LIPA

43. HMR_3587, EC 3.1.1.13
   cholesterol-ester-gamma-lin + H2O => cholesterol + gamma-linolenate + H+  (lysosome)
   Genes: CEL or LIPA

44. HMR_3565, EC 3.1.1.13
   cholesterol-ester-heneico + H2O => cholesterol + H+ + henicosanoic acid  (lysosome)
   Genes: CEL or LIPA

45. HMR_3548, EC 3.1.1.13
   cholesterol-ester-hepta + H2O => cholesterol + H+ + margaric acid  (lysosome)
   Genes: CEL or LIPA

46. HMR_3572, EC 3.1.1.13
   cholesterol-ester-hexacosa + H2O => cerotic acid + cholesterol + H+  (lysosome)
   Genes: CEL or LIPA

47. HMR_3573, EC 3.1.1.13
   cholesterol-ester-hexecose + H2O => cholesterol + H+ + ximenic acid  (lysosome)
   Genes: CEL or LIPA

48. HMR_3538, EC 3.1.1.13
   cholesterol-ester-laur + H2O => cholesterol + H+ + lauric acid  (lysosome)
   Genes: CEL or LIPA

49. HMR_3586, EC 3.1.1.13
   cholesterol-ester-lin + H2O => cholesterol + H+ + linoleate  (lysosome)
   Genes: CEL or LIPA
   Evidence: PMID 11230747, 8112342

50. HMR_3574, EC 3.1.1.13
   cholesterol-ester-linolen + H2O => cholesterol + H+ + linolenate  (lysosome)
   Genes: CEL or LIPA

51. HMR_3540, EC 3.1.1.13
   cholesterol-ester-myrist + H2O => cholesterol + H+ + myristic acid  (lysosome)
   Genes: CEL or LIPA

52. HMR_3622
   cholesterol-ester plasma pool <=> 0.0001 cholesterol-ester-10,13,16,19-docosa + 0.0001 cholesterol-ester-10,13,16-docosa + 0.0001 cholesterol-ester-10-hepta + 0.0001 cholesterol-ester-11,14,17-eico + 0.0001 cholesterol-ester-11,14-eicosa + 0.0001 cholesterol-ester-11-docose + 0.0001 cholesterol-ester-11-eico + 0.0001 cholesterol-ester-12,15,18,21-tetracosa + 0.0001 cholesterol-ester-13,16,19-doco + 0.0001 cholesterol-ester-13,16-docosa + 0.0001 cholesterol-ester-13-docose + 0.0001 cholesterol-ester-13-eicose + 0.0001 cholesterol-ester-13-octade + 0.0001 cholesterol-ester-15-tetra + 0.0041 cholesterol-ester-4,7,10,13,16,19-doco + 0.0001 cholesterol-ester-4,7,10,13,16-docosa + 0.0071 cholesterol-ester-5,8,11,14,17-eico + 0.0001 cholesterol-ester-5,8,11-eico + 0.0001 cholesterol-ester-5-tetra + 0.0001 cholesterol-ester-6,9,12,15,18,21-tetra + 0.0001 cholesterol-ester-6,9,12,15,18-tetraco + 0.0001 cholesterol-ester-6,9,12,15-octa + 0.0001 cholesterol-ester-6,9-octa + 0.0001 cholesterol-ester-7,10,13,16,19-docosa + 0.0001 cholesterol-ester-7,10,13,16-docosa + 0.0406 cholesterol-ester-7-hexa + 0.0001 cholesterol-ester-7-octade + 0.0001 cholesterol-ester-7-tetrade + 0.0001 cholesterol-ester-8,11,14,17-eico + 0.0001 cholesterol-ester-8,11-eico + 0.0001 cholesterol-ester-9,12,15,18,21-tetra + 0.0001 cholesterol-ester-9,12,15,18-tetraco + 0.0001 cholesterol-ester-9-eicose + 0.0001 cholesterol-ester-9-heptade + 0.0001 cholesterol-ester-9-octa + 0.0001 cholesterol-ester-9-tetrade + 0.0518 cholesterol-ester-arach + 0.0001 cholesterol-ester-cis-vac + 0.005 cholesterol-ester-dihomo-gamma + 0.0001 cholesterol-ester-docosa + 0.0001 cholesterol-ester-eico + 0.0001 cholesterol-ester-gamma-lin + 0.0001 cholesterol-ester-heneico + 0.0001 cholesterol-ester-hepta + 0.0001 cholesterol-ester-hexacosa + 0.0001 cholesterol-ester-hexecose + 0.0001 cholesterol-ester-laur + 0.5254 cholesterol-ester-lin + 0.0061 cholesterol-ester-linolen + 0.0081 cholesterol-ester-myrist + 0.0001 cholesterol-ester-nanode + 0.1958 cholesterol-ester-ol + 0.138 cholesterol-ester-palm + 0.0001 cholesterol-ester-palmn + 0.0001 cholesterol-ester-penta + 0.0132 cholesterol-ester-stea + 0.0001 cholesterol-ester-tetraco + 0.0001 cholesterol-ester-trico + 0.0001 cholesterol-ester-tridec  (endoplasmic reticulum)

53. HMR_3730, EC 3.1.1.13
   cholesterol-ester-10,13,16,19-docosa + H2O => 10,13,16,19-docosatetraenoic acid + cholesterol + H+  (endoplasmic reticulum)
   Genes: CEL or LIPA

54. Acyl Coenzyme A:Cholesterol O-Acyltransferase, EC 2.3.1.26
   cholesterol + lauroyl-CoA => cholesterol-ester-laur + CoA  (endoplasmic reticulum)
   Genes: SOAT1 or SOAT2

55. Steryl-Ester Acylhydrolase, EC 3.1.1.13
   cholesterol-ester-laur + H2O => cholesterol + H+ + lauric acid  (endoplasmic reticulum)
   Genes: CEL or LIPA

56. Acyl Coenzyme A:Cholesterol O-Acyltransferase, EC 2.3.1.26
   cholesterol + tridecanoyl-CoA => cholesterol-ester-tridec + CoA  (endoplasmic reticulum)
   Genes: SOAT1 or SOAT2

57. Steryl-Ester Acylhydrolase, EC 3.1.1.13
   cholesterol-ester-tridec + H2O => cholesterol + H+ + tridecylic acid  (endoplasmic reticulum)
   Genes: CEL or LIPA

58. Acyl Coenzyme A:Cholesterol O-Acyltransferase, EC 2.3.1.26
   cholesterol + myristoyl-CoA => cholesterol-ester-myrist + CoA  (endoplasmic reticulum)
   Genes: SOAT1 or SOAT2

59. Steryl-Ester Acylhydrolase, EC 3.1.1.13
   cholesterol-ester-myrist + H2O => cholesterol + H+ + myristic acid  (endoplasmic reticulum)
   Genes: CEL or LIPA

60. Acyl Coenzyme A:Cholesterol O-Acyltransferase, EC 2.3.1.26
   (9E)-tetradecenoyl-CoA + cholesterol => cholesterol-ester-9-tetrade + CoA  (endoplasmic reticulum)
   Genes: SOAT1 or SOAT2

61. Steryl-Ester Acylhydrolase, EC 3.1.1.13
   cholesterol-ester-9-tetrade + H2O => (9E)-tetradecenoic acid + cholesterol + H+  (endoplasmic reticulum)
   Genes: CEL or LIPA

62. Acyl Coenzyme A:Cholesterol O-Acyltransferase, EC 2.3.1.26
   (7Z)-tetradecenoyl-CoA + cholesterol => cholesterol-ester-7-tetrade + CoA  (endoplasmic reticulum)
   Genes: SOAT1 or SOAT2

63. Steryl-Ester Acylhydrolase, EC 3.1.1.13
   cholesterol-ester-7-tetrade + H2O => (7Z)-tetradecenoic acid + cholesterol + H+  (endoplasmic reticulum)
   Genes: CEL or LIPA

64. Acyl Coenzyme A:Cholesterol O-Acyltransferase, EC 2.3.1.26
   5-tetradecenoyl-CoA + cholesterol => cholesterol-ester-5-tetra + CoA  (endoplasmic reticulum)
   Genes: SOAT1 or SOAT2

65. Steryl-Ester Acylhydrolase, EC 3.1.1.13
   cholesterol-ester-5-tetra + H2O => cholesterol + H+ + physeteric acid  (endoplasmic reticulum)
   Genes: CEL or LIPA

66. Acyl Coenzyme A:Cholesterol O-Acyltransferase, EC 2.3.1.26
   cholesterol + pentadecanoyl-CoA => cholesterol-ester-penta + CoA  (endoplasmic reticulum)
   Genes: SOAT1 or SOAT2

67. Steryl-Ester Acylhydrolase, EC 3.1.1.13
   cholesterol-ester-penta + H2O => cholesterol + H+ + pentadecylic acid  (endoplasmic reticulum)
   Genes: CEL or LIPA

68. HMR_3632, EC 2.3.1.26
   cholesterol + palmitoyl-CoA => cholesterol-ester-palm + CoA  (endoplasmic reticulum)
   Genes: SOAT1 or SOAT2
   Evidence: PMID 2760547, 7822296, 9242919

69. HMR_3691, EC 3.1.1.13
   cholesterol-ester-palm + H2O => cholesterol + H+ + palmitate  (endoplasmic reticulum)
   Genes: CEL or LIPA
   Evidence: PMID 11230747, 8112342

70. Acyl Coenzyme A:Cholesterol O-Acyltransferase, EC 2.3.1.26
   7-hexadecenoyl-CoA + cholesterol => cholesterol-ester-7-hexa + CoA  (endoplasmic reticulum)
   Genes: SOAT1 or SOAT2

71. Steryl-Ester Acylhydrolase, EC 3.1.1.13
   cholesterol-ester-7-hexa + H2O => 7-palmitoleic acid + cholesterol + H+  (endoplasmic reticulum)
   Genes: CEL or LIPA

72. HMR_3634, EC 2.3.1.26
   cholesterol + palmitoleoyl-CoA => cholesterol-ester-palmn + CoA  (endoplasmic reticulum)
   Genes: SOAT1 or SOAT2
   Evidence: PMID 2760547, 7822296, 9242919

73. HMR_3693, EC 3.1.1.13
   cholesterol-ester-palmn + H2O => cholesterol + H+ + palmitolate  (endoplasmic reticulum)
   Genes: CEL or LIPA
   Evidence: PMID 11230747, 8112342

74. Acyl Coenzyme A:Cholesterol O-Acyltransferase, EC 2.3.1.26
   cholesterol + heptadecanoyl-CoA => cholesterol-ester-hepta + CoA  (endoplasmic reticulum)
   Genes: SOAT1 or SOAT2

75. Steryl-Ester Acylhydrolase, EC 3.1.1.13
   cholesterol-ester-hepta + H2O => cholesterol + H+ + margaric acid  (endoplasmic reticulum)
   Genes: CEL or LIPA

76. Acyl Coenzyme A:Cholesterol O-Acyltransferase, EC 2.3.1.26
   (10Z)-heptadecenoyl-CoA + cholesterol => cholesterol-ester-10-hepta + CoA  (endoplasmic reticulum)
   Genes: SOAT1 or SOAT2

77. Steryl-Ester Acylhydrolase, EC 3.1.1.13
   cholesterol-ester-10-hepta + H2O => (10Z)-heptadecenoic acid + cholesterol + H+  (endoplasmic reticulum)
   Genes: CEL or LIPA

78. Acyl Coenzyme A:Cholesterol O-Acyltransferase, EC 2.3.1.26
   9-heptadecenoyl-CoA + cholesterol => cholesterol-ester-9-heptade + CoA  (endoplasmic reticulum)
   Genes: SOAT1 or SOAT2

79. Steryl-Ester Acylhydrolase, EC 3.1.1.13
   cholesterol-ester-9-heptade + H2O => 9-heptadecylenic acid + cholesterol + H+  (endoplasmic reticulum)
   Genes: CEL or LIPA

80. HMR_3638, EC 2.3.1.26
   cholesterol + stearoyl-CoA => cholesterol-ester-stea + CoA  (endoplasmic reticulum)
   Genes: SOAT1 or SOAT2
   Evidence: PMID 2760547, 7822296, 9242919

81. HMR_3697, EC 3.1.1.13
   cholesterol-ester-stea + H2O => cholesterol + H+ + stearate  (endoplasmic reticulum)
   Genes: CEL or LIPA
   Evidence: PMID 11230747, 8112342

82. Acyl Coenzyme A:Cholesterol O-Acyltransferase, EC 2.3.1.26
   (13Z)-octadecenoyl-CoA + cholesterol => cholesterol-ester-13-octade + CoA  (endoplasmic reticulum)
   Genes: SOAT1 or SOAT2

83. Steryl-Ester Acylhydrolase, EC 3.1.1.13
   cholesterol-ester-13-octade + H2O => (13Z)-octadecenoic acid + cholesterol + H+  (endoplasmic reticulum)
   Genes: CEL or LIPA

84. Acyl Coenzyme A:Cholesterol O-Acyltransferase, EC 2.3.1.26
   cholesterol + cis-vaccenoyl-CoA => cholesterol-ester-cis-vac + CoA  (endoplasmic reticulum)
   Genes: SOAT1 or SOAT2

85. Steryl-Ester Acylhydrolase, EC 3.1.1.13
   cholesterol-ester-cis-vac + H2O => cholesterol + cis-vaccenic acid + H+  (endoplasmic reticulum)
   Genes: CEL or LIPA

86. HMR_3641, EC 2.3.1.26
   cholesterol + oleoyl-CoA => cholesterol-ester-ol + CoA  (endoplasmic reticulum)
   Genes: SOAT1 or SOAT2
   Evidence: PMID 2760547, 7822296, 9242919

87. HMR_3700, EC 3.1.1.13
   cholesterol-ester-ol + H2O => cholesterol + H+ + oleate  (endoplasmic reticulum)
   Genes: CEL or LIPA
   Evidence: PMID 11230747, 8112342

88. Acyl Coenzyme A:Cholesterol O-Acyltransferase, EC 2.3.1.26
   (9E)-octadecenoyl-CoA + cholesterol => cholesterol-ester-9-octa + CoA  (endoplasmic reticulum)
   Genes: SOAT1 or SOAT2

89. Steryl-Ester Acylhydrolase, EC 3.1.1.13
   cholesterol-ester-9-octa + H2O => cholesterol + elaidate + H+  (endoplasmic reticulum)
   Genes: CEL or LIPA

90. HMR_3643, EC 2.3.1.26
   (7Z)-octadecenoyl-CoA + cholesterol => cholesterol-ester-7-octade + CoA  (endoplasmic reticulum)
   Genes: SOAT1 or SOAT2

91. HMR_3702, EC 3.1.1.13
   cholesterol-ester-7-octade + H2O => (7Z)-octadecenoic acid + cholesterol + H+  (endoplasmic reticulum)
   Genes: CEL or LIPA

92. Acyl Coenzyme A:Cholesterol O-Acyltransferase, EC 2.3.1.26
   (6Z,9Z)-octadecadienoyl-CoA + cholesterol => cholesterol-ester-6,9-octa + CoA  (endoplasmic reticulum)
   Genes: SOAT1 or SOAT2

93. Steryl-Ester Acylhydrolase, EC 3.1.1.13
   cholesterol-ester-6,9-octa + H2O => (6Z,9Z)-octadecadienoic acid + cholesterol + H+  (endoplasmic reticulum)
   Genes: CEL or LIPA

94. Acyl Coenzyme A:Cholesterol O-Acyltransferase, EC 2.3.1.26
   cholesterol + nonadecanoyl-CoA => cholesterol-ester-nanode + CoA  (endoplasmic reticulum)
   Genes: SOAT1 or SOAT2

95. Steryl-Ester Acylhydrolase, EC 3.1.1.13
   cholesterol-ester-nanode + H2O => cholesterol + H+ + nonadecylic acid  (endoplasmic reticulum)
   Genes: CEL or LIPA

96. Acyl Coenzyme A:Cholesterol O-Acyltransferase, EC 2.3.1.26
   cholesterol + eicosanoyl-CoA => cholesterol-ester-eico + CoA  (endoplasmic reticulum)
   Genes: SOAT1 or SOAT2

97. Steryl-Ester Acylhydrolase, EC 3.1.1.13
   cholesterol-ester-eico + H2O => cholesterol + eicosanoate + H+  (endoplasmic reticulum)
   Genes: CEL or LIPA

98. Acyl Coenzyme A:Cholesterol O-Acyltransferase, EC 2.3.1.26
   (13Z)-eicosenoyl-CoA + cholesterol => cholesterol-ester-13-eicose + CoA  (endoplasmic reticulum)
   Genes: SOAT1 or SOAT2

99. Steryl-Ester Acylhydrolase, EC 3.1.1.13
   cholesterol-ester-13-eicose + H2O => (13Z)-eicosenoic acid + cholesterol + H+  (endoplasmic reticulum)
   Genes: CEL or LIPA

100. Acyl Coenzyme A:Cholesterol O-Acyltransferase, EC 2.3.1.26
   (11Z)-eicosenoyl-CoA + cholesterol => cholesterol-ester-11-eico + CoA  (endoplasmic reticulum)
   Genes: SOAT1 or SOAT2

101. Steryl-Ester Acylhydrolase, EC 3.1.1.13
   cholesterol-ester-11-eico + H2O => cholesterol + cis-gondoic acid + H+  (endoplasmic reticulum)
   Genes: CEL or LIPA

102. Acyl Coenzyme A:Cholesterol O-Acyltransferase, EC 2.3.1.26
   9-eicosenoyl-CoA + cholesterol => cholesterol-ester-9-eicose + CoA  (endoplasmic reticulum)
   Genes: SOAT1 or SOAT2

103. Steryl-Ester Acylhydrolase, EC 3.1.1.13
   cholesterol-ester-9-eicose + H2O => 9-eicosenoic acid + cholesterol + H+  (endoplasmic reticulum)
   Genes: CEL or LIPA

104. Acyl Coenzyme A:Cholesterol O-Acyltransferase, EC 2.3.1.26
   (8Z,11Z)-eicosadienoyl-CoA + cholesterol => cholesterol-ester-8,11-eico + CoA  (endoplasmic reticulum)
   Genes: SOAT1 or SOAT2

105. Steryl-Ester Acylhydrolase, EC 3.1.1.13
   cholesterol-ester-8,11-eico + H2O => 8,11-eicosadienoic acid + cholesterol + H+  (endoplasmic reticulum)
   Genes: CEL or LIPA

106. Acyl Coenzyme A:Cholesterol O-Acyltransferase, EC 2.3.1.26
   (5Z,8Z,11Z)-eicosatrienoyl-CoA + cholesterol => cholesterol-ester-5,8,11-eico + CoA  (endoplasmic reticulum)
   Genes: SOAT1 or SOAT2

107. Steryl-Ester Acylhydrolase, EC 3.1.1.13
   cholesterol-ester-5,8,11-eico + H2O => cholesterol + H+ + mead acid  (endoplasmic reticulum)
   Genes: CEL or LIPA

108. Acyl Coenzyme A:Cholesterol O-Acyltransferase, EC 2.3.1.26
   cholesterol + heneicosanoyl-CoA => cholesterol-ester-heneico + CoA  (endoplasmic reticulum)
   Genes: SOAT1 or SOAT2

109. Steryl-Ester Acylhydrolase, EC 3.1.1.13
   cholesterol-ester-heneico + H2O => cholesterol + H+ + henicosanoic acid  (endoplasmic reticulum)
   Genes: CEL or LIPA

110. Acyl Coenzyme A:Cholesterol O-Acyltransferase, EC 2.3.1.26
   cholesterol + docosanoyl-CoA => cholesterol-ester-docosa + CoA  (endoplasmic reticulum)
   Genes: SOAT1 or SOAT2

111. Steryl-Ester Acylhydrolase, EC 3.1.1.13
   cholesterol-ester-docosa + H2O => behenic acid + cholesterol + H+  (endoplasmic reticulum)
   Genes: CEL or LIPA

112. Acyl Coenzyme A:Cholesterol O-Acyltransferase, EC 2.3.1.26
   (13Z)-docosenoyl-CoA + cholesterol => cholesterol-ester-13-docose + CoA  (endoplasmic reticulum)
   Genes: SOAT1 or SOAT2

113. Steryl-Ester Acylhydrolase, EC 3.1.1.13
   cholesterol-ester-13-docose + H2O => cholesterol + cis-erucic acid + H+  (endoplasmic reticulum)
   Genes: CEL or LIPA

114. Acyl Coenzyme A:Cholesterol O-Acyltransferase, EC 2.3.1.26
   (11Z)-docosenoyl-CoA + cholesterol => cholesterol-ester-11-docose + CoA  (endoplasmic reticulum)
   Genes: SOAT1 or SOAT2

115. Steryl-Ester Acylhydrolase, EC 3.1.1.13
   cholesterol-ester-11-docose + H2O => cholesterol + cis-cetoleic acid + H+  (endoplasmic reticulum)
   Genes: CEL or LIPA

116. Acyl Coenzyme A:Cholesterol O-Acyltransferase, EC 2.3.1.26
   cholesterol + tricosanoyl-CoA => cholesterol-ester-trico + CoA  (endoplasmic reticulum)
   Genes: SOAT1 or SOAT2

117. Steryl-Ester Acylhydrolase, EC 3.1.1.13
   cholesterol-ester-trico + H2O => cholesterol + H+ + tricosanoic acid  (endoplasmic reticulum)
   Genes: CEL or LIPA

118. Acyl Coenzyme A:Cholesterol O-Acyltransferase, EC 2.3.1.26
   cholesterol + tetracosanoyl-CoA => cholesterol-ester-tetraco + CoA  (endoplasmic reticulum)
   Genes: SOAT1 or SOAT2

119. Steryl-Ester Acylhydrolase, EC 3.1.1.13
   cholesterol-ester-tetraco + H2O => cholesterol + H+ + lignocerate  (endoplasmic reticulum)
   Genes: CEL or LIPA

120. Acyl Coenzyme A:Cholesterol O-Acyltransferase, EC 2.3.1.26
   (15Z)-tetracosenoyl-CoA + cholesterol => cholesterol-ester-15-tetra + CoA  (endoplasmic reticulum)
   Genes: SOAT1 or SOAT2

121. Steryl-Ester Acylhydrolase, EC 3.1.1.13
   cholesterol-ester-15-tetra + H2O => cholesterol + H+ + nervonic acid  (endoplasmic reticulum)
   Genes: CEL or LIPA

122. Acyl Coenzyme A:Cholesterol O-Acyltransferase, EC 2.3.1.26
   cholesterol + hexacosanoyl-CoA => cholesterol-ester-hexacosa + CoA  (endoplasmic reticulum)
   Genes: SOAT1 or SOAT2

123. Steryl-Ester Acylhydrolase, EC 3.1.1.13
   cholesterol-ester-hexacosa + H2O => cerotic acid + cholesterol + H+  (endoplasmic reticulum)
   Genes: CEL or LIPA

124. Acyl Coenzyme A:Cholesterol O-Acyltransferase, EC 2.3.1.26
   cholesterol + hexacosenoyl-CoA => cholesterol-ester-hexecose + CoA  (endoplasmic reticulum)
   Genes: SOAT1 or SOAT2

125. Steryl-Ester Acylhydrolase, EC 3.1.1.13
   cholesterol-ester-hexecose + H2O => cholesterol + H+ + ximenic acid  (endoplasmic reticulum)
   Genes: CEL or LIPA

126. HMR_3661, EC 2.3.1.26
   cholesterol + linolenoyl-CoA => cholesterol-ester-linolen + CoA  (endoplasmic reticulum)
   Genes: SOAT1 or SOAT2
   Evidence: PMID 2760547, 7822296, 9242919

127. HMR_3720, EC 3.1.1.13
   cholesterol-ester-linolen + H2O => cholesterol + H+ + linolenate  (endoplasmic reticulum)
   Genes: CEL or LIPA
   Evidence: PMID 11230747, 8112342

128. Acyl Coenzyme A:Cholesterol O-Acyltransferase, EC 2.3.1.26
   (6Z,9Z,12Z,15Z)-octadecatetraenoyl-CoA + cholesterol => cholesterol-ester-6,9,12,15-octa + CoA  (endoplasmic reticulum)
   Genes: SOAT1 or SOAT2

129. Steryl-Ester Acylhydrolase, EC 3.1.1.13
   cholesterol-ester-6,9,12,15-octa + H2O => cholesterol + H+ + stearidonic acid  (endoplasmic reticulum)
   Genes: CEL or LIPA

130. Acyl Coenzyme A:Cholesterol O-Acyltransferase, EC 2.3.1.26
   (8Z,11Z,14Z,17Z)-eicosatetraenoyl-CoA + cholesterol => cholesterol-ester-8,11,14,17-eico + CoA  (endoplasmic reticulum)
   Genes: SOAT1 or SOAT2

131. Steryl-Ester Acylhydrolase, EC 3.1.1.13
   cholesterol-ester-8,11,14,17-eico + H2O => cholesterol + H+ + omega-3-arachidonic acid  (endoplasmic reticulum)
   Genes: CEL or LIPA

132. Acyl Coenzyme A:Cholesterol O-Acyltransferase, EC 2.3.1.26
   (5Z,8Z,11Z,14Z,17Z)-eicosapentaenoyl-CoA + cholesterol => cholesterol-ester-5,8,11,14,17-eico + CoA  (endoplasmic reticulum)
   Genes: SOAT1 or SOAT2

133. Steryl-Ester Acylhydrolase, EC 3.1.1.13
   cholesterol-ester-5,8,11,14,17-eico + H2O => cholesterol + EPA + H+  (endoplasmic reticulum)
   Genes: CEL or LIPA

134. Acyl Coenzyme A:Cholesterol O-Acyltransferase, EC 2.3.1.26
   (7Z,10Z,13Z,16Z,19Z)-docosapentaenoyl-CoA + cholesterol => cholesterol-ester-7,10,13,16,19-docosa + CoA  (endoplasmic reticulum)
   Genes: SOAT1 or SOAT2

135. Steryl-Ester Acylhydrolase, EC 3.1.1.13
   cholesterol-ester-7,10,13,16,19-docosa + H2O => cholesterol + DPA + H+  (endoplasmic reticulum)
   Genes: CEL or LIPA

136. Acyl Coenzyme A:Cholesterol O-Acyltransferase, EC 2.3.1.26
   (9Z,12Z,15Z,18Z,21Z)-tetracosapentaenoyl-CoA + cholesterol => cholesterol-ester-9,12,15,18,21-tetra + CoA  (endoplasmic reticulum)
   Genes: SOAT1 or SOAT2

137. Steryl-Ester Acylhydrolase, EC 3.1.1.13
   cholesterol-ester-9,12,15,18,21-tetra + H2O => (9Z,12Z,15Z,18Z,21Z)-TPA + cholesterol + H+  (endoplasmic reticulum)
   Genes: CEL or LIPA

138. Acyl Coenzyme A:Cholesterol O-Acyltransferase, EC 2.3.1.26
   (6Z,9Z,12Z,15Z,18Z,21Z)-tetracosahexaenoyl-CoA + cholesterol => cholesterol-ester-6,9,12,15,18,21-tetra + CoA  (endoplasmic reticulum)
   Genes: SOAT1 or SOAT2

139. Steryl-Ester Acylhydrolase, EC 3.1.1.13
   cholesterol-ester-6,9,12,15,18,21-tetra + H2O => (6Z,9Z,12Z,15Z,18Z,21Z)-THA + cholesterol + H+  (endoplasmic reticulum)
   Genes: CEL or LIPA

140. Acyl Coenzyme A:Cholesterol O-Acyltransferase, EC 2.3.1.26
   (4Z,7Z,10Z,13Z,16Z,19Z)-docosahexaenoyl-CoA + cholesterol => cholesterol-ester-4,7,10,13,16,19-doco + CoA  (endoplasmic reticulum)
   Genes: SOAT1 or SOAT2

141. Steryl-Ester Acylhydrolase, EC 3.1.1.13
   cholesterol-ester-4,7,10,13,16,19-doco + H2O => cholesterol + DHA + H+  (endoplasmic reticulum)
   Genes: CEL or LIPA

142. Acyl Coenzyme A:Cholesterol O-Acyltransferase, EC 2.3.1.26
   (11Z,14Z,17Z)-eicosatrienoyl-CoA + cholesterol => cholesterol-ester-11,14,17-eico + CoA  (endoplasmic reticulum)
   Genes: SOAT1 or SOAT2

143. Steryl-Ester Acylhydrolase, EC 3.1.1.13
   cholesterol-ester-11,14,17-eico + H2O => (11Z,14Z,17Z)-eicosatrienoic acid + cholesterol + H+  (endoplasmic reticulum)
   Genes: CEL or LIPA

144. Acyl Coenzyme A:Cholesterol O-Acyltransferase, EC 2.3.1.26
   13,16,19-docosatrienoyl-CoA + cholesterol => cholesterol-ester-13,16,19-doco + CoA  (endoplasmic reticulum)
   Genes: SOAT1 or SOAT2

145. Steryl-Ester Acylhydrolase, EC 3.1.1.13
   cholesterol-ester-13,16,19-doco + H2O => 13,16,19-docosatrienoic acid + cholesterol + H+  (endoplasmic reticulum)
   Genes: CEL or LIPA

146. HMR_3671, EC 2.3.1.26
   10,13,16,19-docosatetraenoyl-CoA + cholesterol => cholesterol-ester-10,13,16,19-docosa + CoA  (endoplasmic reticulum)
   Genes: SOAT1 or SOAT2

147. HMR_3672, EC 2.3.1.26
   12,15,18,21-tetracosatetraenoyl-CoA + cholesterol => cholesterol-ester-12,15,18,21-tetracosa + CoA  (endoplasmic reticulum)
   Genes: SOAT1 or SOAT2

148. HMR_3731, EC 3.1.1.13
   cholesterol-ester-12,15,18,21-tetracosa + H2O => 12,15,18,21-tetracosatetraenoic acid + cholesterol + H+  (endoplasmic reticulum)
   Genes: CEL or LIPA

149. HMR_3673, EC 2.3.1.26
   cholesterol + linoleoyl-CoA => cholesterol-ester-lin + CoA  (endoplasmic reticulum)
   Genes: SOAT1 or SOAT2
   Evidence: PMID 2760547, 7822296, 9242919

150. HMR_3732, EC 3.1.1.13
   cholesterol-ester-lin + H2O => cholesterol + H+ + linoleate  (endoplasmic reticulum)
   Genes: CEL or LIPA
   Evidence: PMID 11230747, 8112342

151. HMR_3674, EC 2.3.1.26
   cholesterol + gamma-linolenoyl-CoA => cholesterol-ester-gamma-lin + CoA  (endoplasmic reticulum)
   Genes: SOAT1 or SOAT2
   Evidence: PMID 2760547, 7822296, 9242919

152. HMR_3733, EC 3.1.1.13
   cholesterol-ester-gamma-lin + H2O => cholesterol + gamma-linolenate + H+  (endoplasmic reticulum)
   Genes: CEL or LIPA
   Evidence: PMID 11230747, 8112342

153. Acyl Coenzyme A:Cholesterol O-Acyltransferase, EC 2.3.1.26
   cholesterol + dihomo-gamma-linolenoyl-CoA => cholesterol-ester-dihomo-gamma + CoA  (endoplasmic reticulum)
   Genes: SOAT1 or SOAT2

154. Steryl-Ester Acylhydrolase, EC 3.1.1.13
   cholesterol-ester-dihomo-gamma + H2O => cholesterol + dihomo-gamma-linolenate + H+  (endoplasmic reticulum)
   Genes: CEL or LIPA

155. HMR_3676, EC 2.3.1.26
   arachidonyl-CoA + cholesterol => cholesterol-ester-arach + CoA  (endoplasmic reticulum)
   Genes: SOAT1 or SOAT2
   Evidence: PMID 2760547, 7822296, 9242919

156. HMR_3735, EC 3.1.1.13
   cholesterol-ester-arach + H2O => arachidonate + cholesterol + H+  (endoplasmic reticulum)
   Genes: CEL or LIPA
   Evidence: PMID 11230747, 8112342

157. Acyl Coenzyme A:Cholesterol O-Acyltransferase, EC 2.3.1.26
   (7Z,10Z,13Z,16Z)-docosatetraenoyl-CoA + cholesterol => cholesterol-ester-7,10,13,16-docosa + CoA  (endoplasmic reticulum)
   Genes: SOAT1 or SOAT2

158. Steryl-Ester Acylhydrolase, EC 3.1.1.13
   cholesterol-ester-7,10,13,16-docosa + H2O => adrenic acid + cholesterol + H+  (endoplasmic reticulum)
   Genes: CEL or LIPA

159. Acyl Coenzyme A:Cholesterol O-Acyltransferase, EC 2.3.1.26
   (9Z,12Z,15Z,18Z)-tetracosatetraenoyl-CoA + cholesterol => cholesterol-ester-9,12,15,18-tetraco + CoA  (endoplasmic reticulum)
   Genes: SOAT1 or SOAT2

160. Steryl-Ester Acylhydrolase, EC 3.1.1.13
   cholesterol-ester-9,12,15,18-tetraco + H2O => (9Z,12Z,15Z,18Z)-TTA + cholesterol + H+  (endoplasmic reticulum)
   Genes: CEL or LIPA

161. Acyl Coenzyme A:Cholesterol O-Acyltransferase, EC 2.3.1.26
   (6Z,9Z,12Z,15Z,18Z)-tetracosapentaenoyl-CoA + cholesterol => cholesterol-ester-6,9,12,15,18-tetraco + CoA  (endoplasmic reticulum)
   Genes: SOAT1 or SOAT2

162. Steryl-Ester Acylhydrolase, EC 3.1.1.13
   cholesterol-ester-6,9,12,15,18-tetraco + H2O => (6Z,9Z,12Z,15Z,18Z)-TPA + cholesterol + H+  (endoplasmic reticulum)
   Genes: CEL or LIPA

163. Acyl Coenzyme A:Cholesterol O-Acyltransferase, EC 2.3.1.26
   (4Z,7Z,10Z,13Z,16Z)-docosapentaenoyl-CoA + cholesterol => cholesterol-ester-4,7,10,13,16-docosa + CoA  (endoplasmic reticulum)
   Genes: SOAT1 or SOAT2

164. Steryl-Ester Acylhydrolase, EC 3.1.1.13
   cholesterol-ester-4,7,10,13,16-docosa + H2O => (4Z,7Z,10Z,13Z,16Z)-DPA + cholesterol + H+  (endoplasmic reticulum)
   Genes: CEL or LIPA

165. Acyl Coenzyme A:Cholesterol O-Acyltransferase, EC 2.3.1.26
   (11Z,14Z)-eicosadienoyl-CoA + cholesterol => cholesterol-ester-11,14-eicosa + CoA  (endoplasmic reticulum)
   Genes: SOAT1 or SOAT2

166. Steryl-Ester Acylhydrolase, EC 3.1.1.13
   cholesterol-ester-11,14-eicosa + H2O => (11Z,14Z)-eicosadienoic acid + cholesterol + H+  (endoplasmic reticulum)
   Genes: CEL or LIPA

167. Acyl Coenzyme A:Cholesterol O-Acyltransferase, EC 2.3.1.26
   (13Z,16Z)-docosadienoyl-CoA + cholesterol => cholesterol-ester-13,16-docosa + CoA  (endoplasmic reticulum)
   Genes: SOAT1 or SOAT2

168. Steryl-Ester Acylhydrolase, EC 3.1.1.13
   cholesterol-ester-13,16-docosa + H2O => (13Z,16Z)-docosadienoic acid + cholesterol + H+  (endoplasmic reticulum)
   Genes: CEL or LIPA

169. HMR_3683, EC 2.3.1.26
   10,13,16-docosatrienoyl-CoA + cholesterol => cholesterol-ester-10,13,16-docosa + CoA  (endoplasmic reticulum)
   Genes: SOAT1 or SOAT2

170. HMR_3742, EC 3.1.1.13
   cholesterol-ester-10,13,16-docosa + H2O => 10,13,16-docosatriynoic acid + cholesterol + H+  (endoplasmic reticulum)
   Genes: CEL or LIPA

171. HMR_3539, EC 3.1.1.13
   cholesterol-ester-tridec + H2O => cholesterol + H+ + tridecylic acid  (lysosome)
   Genes: CEL or LIPA

172. HMR_3544, EC 3.1.1.13
   cholesterol-ester-penta + H2O => cholesterol + H+ + pentadecylic acid  (lysosome)
   Genes: CEL or LIPA

173. HMR_3545, EC 3.1.1.13
   cholesterol-ester-palm + H2O => cholesterol + H+ + palmitate  (lysosome)
   Genes: CEL or LIPA
   Evidence: PMID 11230747, 8112342

174. HMR_3547, EC 3.1.1.13
   cholesterol-ester-palmn + H2O => cholesterol + H+ + palmitolate  (lysosome)
   Genes: CEL or LIPA

175. HMR_3551, EC 3.1.1.13
   cholesterol-ester-stea + H2O => cholesterol + H+ + stearate  (lysosome)
   Genes: CEL or LIPA
   Evidence: PMID 11230747, 8112342

176. HMR_3552, EC 3.1.1.13
   cholesterol-ester-ol + H2O => cholesterol + H+ + oleate  (lysosome)
   Genes: CEL or LIPA
   Evidence: PMID 11230747, 8112342

177. HMR_3558, EC 3.1.1.13
   cholesterol-ester-nanode + H2O => cholesterol + H+ + nonadecylic acid  (lysosome)
   Genes: CEL or LIPA

178. HMR_3569, EC 3.1.1.13
   cholesterol-ester-trico + H2O => cholesterol + H+ + tricosanoic acid  (lysosome)
   Genes: CEL or LIPA

179. HMR_3570, EC 3.1.1.13
   cholesterol-ester-tetraco + H2O => cholesterol + H+ + lignocerate  (lysosome)
   Genes: CEL or LIPA

Genes: CEL, LIPA, SOAT1, SOAT2

Subsystem: Formation and hydrolysis of cholesterol esters